Linoleic acid metabolism - Rahnella inusitata
KEGG pathway riu00591
Organism: Rahnella inusitata (Prokaryotes > Bacteria > Enterobacteria > Rahnella)
The steps and any description are KEGG's general ones. This genome's genes are matched to them by orthology.
Class: Metabolism > Lipid metabolism

Reactions
- Phosphatidylcholine => Linoleate. Phosphatidylcholine + H2O <=> 1-Acyl-sn-glycero-3-phosphocholine + Linoleate (R07064, EC 3.1.1.4). Catalysed by phospholipase A1/A2: pldA (I2123_00755).
- Linoleate => (6Z,9Z,12Z)-Octadecatrienoic acid. Linoleate + 2 Reduced ferredoxin + Oxygen + 2 H+ <=> (6Z,9Z,12Z)-Octadecatrienoic acid + 2 Oxidized ferredoxin + 2 H2O (R07063, EC 1.14.19.46). Catalysed by sn-1 linoleoyl-lipid 6-desaturase: I2123_14800.
